Nitrate reduction (assimilation) in Paenarthrobacter aurescens

Class: Nitrogen metabolism. Proteins placed by automatic annotation (unreviewed entries).

Member: assimilatory sulfite reductase (ferredoxin) (EC 1.8.7.1). Genes: AAU01_22460 (A0A4Y3NKI2)
  hydrogen sulfide + 6 oxidized [2Fe-2S]-[ferredoxin] + 3 H2O = sulfite + 6 reduced [2Fe-2S]-[ferredoxin] + 7 H(+) [RHEA:23132]
